# Protein homeostasis > proteolysis > metallopeptidase activities > M48 families > zinc metalloprotease (STE24)

Organism: Tarenaya hassleriana
Source: MapMan bin assignment (PLAZA 5.0)

Genes assigned to this bin (2):
- THA.LOC104817033
- THA.LOC104825858

Identifier: 19.4.5.5.2
Parent bin: Protein homeostasis > proteolysis > metallopeptidase activities > M48 families
